MapMan bin: External stimuli response > pathogen > pattern-triggered immunity (PTI) network
Species: Digitaria exilis
Database: MapMan bin assignment (PLAZA 5.0)
Identifier: 26.9.1
Parent bin: External stimuli response > pathogen
Child terms with annotated genes: External stimuli response > pathogen > pattern-triggered immunity (PTI) network > bacterial elicitor response (11); External stimuli response > pathogen > pattern-triggered immunity (PTI) network > fungal elicitor response (9); External stimuli response > pathogen > pattern-triggered immunity (PTI) network > nematode elicitor response (3)

External stimuli response > pathogen > pattern-triggered immunity (PTI) network > bacterial elicitor response (11):
Dexi1A01G0018100 Dexi1B01G0017020 Dexi3A01G0008530 Dexi6A01G0005590 Dexi6B01G0005200 Dexi7A01G0008650 Dexi7A01G0019020 Dexi7B01G0009500 Dexi7B01G0019840 Dexi9B01G0002890 Dexi9B01G0038930

External stimuli response > pathogen > pattern-triggered immunity (PTI) network > fungal elicitor response (9):
- Dexi6A01G0009090
- Dexi6B01G0018750
- Dexi9B01G0047380
- Dexi9A01G0047970
- Dexi2A01G0024980
- Dexi2A01G0022890
- Dexi6A01G0019740
- Dexi1B01G0014090
- Dexi2B01G0023660

External stimuli response > pathogen > pattern-triggered immunity (PTI) network > nematode elicitor response (3):
- Dexi5B01G0012940
- Dexi2B01G0030990
- Dexi2A01G0032140
